# Lipid metabolism > glycerolipid metabolism > glycerolipid degradation > triacylglycerol lipase activities > diacyl-/triacylglycerol lipase activities

Organism: Lotus japonicus
Source: MapMan bin assignment (MapMan store resource 543)

Lipid metabolism > glycerolipid metabolism > glycerolipid degradation > triacylglycerol lipase activities > diacyl-/triacylglycerol lipase activities > lipase (Patatin/SDP) (2):
lotjagi1g1v0667700, lotjagi5g1v0271800

Lipid metabolism > glycerolipid metabolism > glycerolipid degradation > triacylglycerol lipase activities > diacyl-/triacylglycerol lipase activities > lipase (LIP) (6):
lotjagi1g1v0068200, lotjagi1g1v0623000, lotjagi1g1v0623200, lotjagi2g1v0087500, lotjagi5g1v0326500, lotjagi6g1v0034800

Lipid metabolism > glycerolipid metabolism > glycerolipid degradation > triacylglycerol lipase activities > diacyl-/triacylglycerol lipase activities > lipase (OBL) (3):
lotjagi1g1v0798600, lotjagi2g1v0401900_lc, lotjagi5g1v0027500

Lipid metabolism > glycerolipid metabolism > glycerolipid degradation > triacylglycerol lipase activities > diacyl-/triacylglycerol lipase activities > lipase (ATGL) (1):
- lotjagi6g1v0358500

Identifier: 5.2.10.1.2
Parent bin: Lipid metabolism > glycerolipid metabolism > glycerolipid degradation > triacylglycerol lipase activities
Child terms with annotated genes: Lipid metabolism > glycerolipid metabolism > glycerolipid degradation > triacylglycerol lipase activities > diacyl-/triacylglycerol lipase activities > lipase (Patatin/SDP) (2); Lipid metabolism > glycerolipid metabolism > glycerolipid degradation > triacylglycerol lipase activities > diacyl-/triacylglycerol lipase activities > lipase (LIP) (6); Lipid metabolism > glycerolipid metabolism > glycerolipid degradation > triacylglycerol lipase activities > diacyl-/triacylglycerol lipase activities > lipase (OBL) (3); Lipid metabolism > glycerolipid metabolism > glycerolipid degradation > triacylglycerol lipase activities > diacyl-/triacylglycerol lipase activities > lipase (ATGL) (1)
